Lipid IV(A) biosynthesis in Pararhodospirillum oryzae

Class: Glycolipid biosynthesis. Proteins placed by automatic annotation (unreviewed entries).

Sub-pathway: lipid IV(A) from (3R)-3-hydroxytetradecanoyl-[acyl-carrier-protein] and UDP-N-acetyl-alpha-D-glucosamine
Step 1 of 6: acyl-[acyl-carrier-protein]--UDP-N-acetylglucosamine O-acyltransferase (EC 2.3.1.129). Genes: lpxA (ROR02_18800, A0A512H8G7)
  a (3R)-hydroxyacyl-[ACP] + UDP-N-acetyl-alpha-D-glucosamine = a UDP-3-O-[(3R)-3-hydroxyacyl]-N-acetyl-alpha-D-glucosamine + holo-[ACP] [RHEA:67812]
Step 2 of 6: UDP-3-O-acyl-N-acetylglucosamine deacetylase (EC 3.5.1.108). Genes: lpxC (ROR02_19620, A0A512H8Q5)
  a UDP-3-O-[(3R)-3-hydroxyacyl]-N-acetyl-alpha-D-glucosamine + H2O = a UDP-3-O-[(3R)-3-hydroxyacyl]-alpha-D-glucosamine + acetate [RHEA:67816]
Step 6 of 6: tetraacyldisaccharide 4'-kinase (EC 2.7.1.130). Genes: lpxK (ROR02_18390, A0A512H8F9)
  a lipid A disaccharide + ATP = a lipid IVA + ADP + H(+) [RHEA:67840]
